Organism: Secale cereale
Source: MapMan bin assignment (PLAZA 5.0)

Genes assigned to this bin (2):
- GWHGASIY007682
- GWHGASIY009705

MapMan bin: Protein biosynthesis > organelle machinery > translation termination > ribosome recycling factor (RRF)
Identifier: 17.7.5.3
Parent bin: Protein biosynthesis > organelle machinery > translation termination
